PpGpp biosynthesis in Micromonospora olivasterospora

Class: Purine metabolism. Proteins placed by automatic annotation (unreviewed entries).

Sub-pathway: ppGpp from GTP
Step 1 of 2: GTP diphosphokinase (EC 2.7.6.5). Genes: JD77_04461 (A0A562IEW6)
  GTP + ATP = guanosine 3'-diphosphate 5'-triphosphate + AMP [RHEA:22088]
